Valine, leucine and isoleucine biosynthesis in unclassified Muribaculaceae (metagenomic species pangenome msp_0614)
Subsystem of Gut microbiome atlas model msp_0614, a genome-scale metabolic model of unclassified Muribaculaceae (metagenomic species pangenome msp_0614). It holds 3 reactions.
The model file names no subsystems; reactions are grouped by the subsystem or pathway that their identifiers have in BiGG, VMH, KEGG or MetaCyc, so a group may be only a fragment of its pathway.

1. 3-Carboxy-3-hydroxy-4-methylpentanoate 3-methyl-2-oxobutanoate-lyase (rxn00902), EC 2.3.3.13, 4.1.3.12
   H2O + Acetyl-CoA + 3-Methyl-2-oxobutanoate -> CoA + H+ + 2-Isopropylmalate  (cytosol)

2. (R)-2,3-Dihydroxy-3-methylpentanoate hydro-lyase (rxn03437), EC 4.2.1.9
   2,3-Dihydroxy-3-methylvalerate -> H2O + 3MOP  (cytosol)

3. 2-aceto-2-hydroxybutanoate synthase (rxn08043), EC 4.1.3.18
   Pyruvate + H+ + 2-Oxobutyrate -> CO2 + 2-Aceto-2-hydroxybutanoate  (cytosol)